Pathway: Nicotinate and nicotinamide metabolism - Xanthomonas oryzae pv. oryzicola BLS256
KEGG pathway xor00760
Organism: Xanthomonas oryzae pv. oryzicola BLS256 (Prokaryotes > Bacteria > other Gammaproteobacteria > Xanthomonas)
Derived from the reference map by orthology, which does not show that the pathway is active here.
Class: Metabolism > Metabolism of cofactors and vitamins

NAD biosynthesis, aspartate => quinolinate => NAD (module M00115, partly present)
1) L-Aspartate => Iminoaspartate. Reaction R00481 or R07410 or R07407. No gene is listed for this step.
2) Iminoaspartate => Quinolinate. Reaction R04292. No gene is listed for this step.
3) Quinolinate => Nicotinate D-ribonucleotide. Nicotinate D-ribonucleotide + Diphosphate + CO2 <=> Quinolinate + 5-Phospho-alpha-D-ribose 1-diphosphate (R03348, EC 2.4.2.19). Catalysed by nicotinate-nucleotide pyrophosphorylase (carboxylating): nadC (XOC_2913).
4) Nicotinate D-ribonucleotide <=> Deamino-NAD+. ATP + Nicotinate D-ribonucleotide <=> Diphosphate + Deamino-NAD+ (R03005, EC 2.7.7.1, 2.7.7.18). Catalysed by nicotinate-nucleotide adenylyltransferase: nadD (XOC_1669); bifunctional NMN adenylyltransferase/nudix hydrolase: XOC_0730.
5) Deamino-NAD+ => NAD+. ATP + Deamino-NAD+ + L-Glutamine + H2O <=> AMP + Diphosphate + NAD+ + L-Glutamate (R00257, EC 6.3.5.1). Catalysed by NAD+ synthase (glutamine-hydrolysing): XOC_3501.

Further reactions
Succinate semialdehyde => Succinate. Succinate semialdehyde + NAD+ + H2O <=> Succinate + NADH + H+ (R00713, EC 1.2.1.16). Catalysed by succinate-semialdehyde dehydrogenase / glutarate-semialdehyde dehydrogenase: XOC_2024.
Succinate semialdehyde => Succinate. Succinate semialdehyde + NADP+ + H2O <=> Succinate + NADPH + H+ (R00714, EC 1.2.1.16, 1.2.1.79). Catalysed by succinate-semialdehyde dehydrogenase / glutarate-semialdehyde dehydrogenase: XOC_2024.
Nicotinate D-ribonucleotide <=> Nicotinate. Nicotinate D-ribonucleotide + Diphosphate + ADP + Orthophosphate <=> Nicotinate + 5-Phospho-alpha-D-ribose 1-diphosphate + ATP + H2O + H+ (R01724, EC 6.3.4.21). Catalysed by nicotinate phosphoribosyltransferase: pncB (XOC_3781).
Nicotinate D-ribonucleotide => Nicotinate D-ribonucleoside. Nicotinate D-ribonucleotide + H2O <=> Nicotinate D-ribonucleoside + Orthophosphate (R03346, EC 3.1.3.5). Catalysed by 5'-nucleotidase: XOC_0425, XOC_1825; 5'/3'-nucleotidase: surE (XOC_2788).
Deamino-NAD+ => Nicotinate D-ribonucleotide. Deamino-NAD+ + H2O <=> AMP + Nicotinate D-ribonucleotide (R03004, EC 3.6.1.22, 3.6.1.9). Catalysed by NAD+ diphosphatase: XOC_4184; nucleoside triphosphate diphosphatase: XOC_3250.
NAD+ => Nicotinamide D-ribonucleotide. NAD+ + H2O <=> AMP + Nicotinamide D-ribonucleotide (R00103, EC 3.6.1.22, 3.6.1.9). Catalysed by NAD+ diphosphatase: XOC_4184; nucleoside triphosphate diphosphatase: XOC_3250.
Nicotinamide D-ribonucleotide <=> NAD+. ATP + Nicotinamide D-ribonucleotide <=> Diphosphate + NAD+ (R00137, EC 2.7.7.1, 2.7.7.18). Catalysed by nicotinate-nucleotide adenylyltransferase: nadD; bifunctional NMN adenylyltransferase/nudix hydrolase: XOC_0730.
NAD+ => NADP+. ATP + NAD+ <=> ADP + NADP+ (R00104, EC 2.7.1.23). Catalysed by NAD+ kinase: XOC_1824.
NAD+ <=> NADP+. NADPH + NAD+ + H+ <=> NADP+ + NADH + H+ (R13176, EC 7.1.1.1). Catalysed by proton-translocating NAD(P)+ transhydrogenase subunit alpha: XOC_0971, XOC_0977; proton-translocating NAD(P)+ transhydrogenase subunit beta: XOC_0978.
Nicotinamide D-ribonucleotide <=> Nicotinamide. Nicotinamide D-ribonucleotide + Diphosphate <=> Nicotinamide + 5-Phospho-alpha-D-ribose 1-diphosphate (R01271, EC 2.4.2.12). Catalysed by nicotinamide phosphoribosyltransferase: XOC_0731.
Nicotinamide D-ribonucleotide => Nicotinate D-ribonucleotide. Nicotinamide D-ribonucleotide + H2O <=> Nicotinate D-ribonucleotide + Ammonia (R02322, EC 3.5.1.42). Catalysed by nicotinamide-nucleotide amidase: XOC_2776.
Nicotinamide D-ribonucleotide => Nicotinamide-beta-riboside. Nicotinamide D-ribonucleotide + H2O <=> Nicotinamide-beta-riboside + Orthophosphate (R02323, EC 3.1.3.5). Catalysed by 5'-nucleotidase: XOC_0425, XOC_1825; 5'/3'-nucleotidase: surE.
